A KEGG organism pathway
Organism: Schistosoma haematobium (urinary blood fluke) (Eukaryotes > Animals > other Protostomes > Flatworms)
Derived from the reference map by orthology, which does not show that the pathway is active here.

[Reaction sequence 1]
1) alpha-D-Glucose => alpha-D-Glucose 6-phosphate. ATP + alpha-D-Glucose <=> ADP + alpha-D-Glucose 6-phosphate (R01786, EC 2.7.1.1). Catalysed by hexokinase: MS3_00007643.
2) alpha-D-Glucose 6-phosphate <=> D-Glucose 1-phosphate. D-Glucose 1-phosphate <=> alpha-D-Glucose 6-phosphate (R00959, EC 5.4.2.2). Catalysed by phosphoglucomutase / phosphopentomutase: PGM2 (MS3_00006757).
3) D-Glucose 1-phosphate <=> UDP-glucose. UTP + D-Glucose 1-phosphate <=> Diphosphate + UDP-glucose (R00289, EC 2.7.7.9). Catalysed by UTP--glucose-1-phosphate uridylyltransferase: UGP2_1 (MS3_00006082).

[Reaction sequence 2]
1) N-Acetyl-D-glucosamine => N-Acetyl-D-glucosamine 6-phosphate. ATP + N-Acetyl-D-glucosamine <=> ADP + N-Acetyl-D-glucosamine 6-phosphate (R01201, EC 2.7.1.59). Catalysed by N-acetylglucosamine kinase: MS3_00008000.
2) N-Acetyl-D-glucosamine 6-phosphate <=> N-Acetyl-alpha-D-glucosamine 1-phosphate (R08193, EC 5.4.2.3). Catalysed by phosphoacetylglucosamine mutase: PGM3_1 (MS3_00003728).
3) N-Acetyl-alpha-D-glucosamine 1-phosphate => UDP-N-acetyl-alpha-D-glucosamine. UTP + N-Acetyl-alpha-D-glucosamine 1-phosphate <=> Diphosphate + UDP-N-acetyl-alpha-D-glucosamine (R00416, EC 2.7.7.23). Catalysed by UDP-N-acetylglucosamine/UDP-N-acetylgalactosamine diphosphorylase: UAP1_1 (MS3_00007618).

[Reaction sequence 3]
1) D-Mannose => D-Mannose 6-phosphate. ATP + D-Mannose <=> ADP + D-Mannose 6-phosphate (R01326, EC 2.7.1.1). Catalysed by hexokinase: MS3_00007643.
2) D-Mannose 6-phosphate <=> D-Mannose 1-phosphate (R01818, EC 5.4.2.8). Catalysed by phosphomannomutase: PMM2_1 (MS3_00008615).
3) D-Mannose 1-phosphate <=> GDP-mannose. GTP + D-Mannose 1-phosphate <=> Diphosphate + GDP-mannose (R00885, EC 2.7.7.13). Catalysed by mannose-1-phosphate guanylyltransferase: MS3_00001931, MS3_00006927, MS3_00010669.

[Reaction sequence 4 (genes listed for only part of it)]
1) UDP-glucose => UDP-glucuronate. UDP-glucose + H2O + 2 NAD+ <=> UDP-glucuronate + 2 NADH + 2 H+ (R00286, EC 1.1.1.22). Catalysed by UDPglucose 6-dehydrogenase: MS3_00005618.
2) UDP-glucuronate => UDP-D-xylose. UDP-glucuronate <=> UDP-D-xylose + CO2 (R01384, EC 4.1.1.35). Catalysed by UDP-glucuronate decarboxylase: UXS1_1 (MS3_00002390).
3) UDP-D-xylose <=> UDP-L-arabinose. Reaction R01473. No gene is listed for this step.

[Further reactions]
* D-Fructose 6-phosphate => D-Glucosamine 6-phosphate. L-Glutamine + D-Fructose 6-phosphate <=> L-Glutamate + D-Glucosamine 6-phosphate (R00768, EC 2.6.1.16). Catalysed by glutamine---fructose-6-phosphate transaminase (isomerizing): GFPT2 (MS3_00011143).
* N-Acetyl-alpha-D-galactosamine 1-phosphate <=> UDP-N-acetyl-D-galactosamine. UTP + N-Acetyl-alpha-D-galactosamine 1-phosphate <=> Diphosphate + UDP-N-acetyl-D-galactosamine (R10183, EC 2.7.7.83). Catalysed by UDP-N-acetylglucosamine/UDP-N-acetylgalactosamine diphosphorylase: UAP1_1.
* D-Fructose 6-phosphate <=> D-Mannose 6-phosphate. D-Mannose 6-phosphate <=> D-Fructose 6-phosphate (R00772, EC 5.3.1.8). Catalysed by mannose-6-phosphate isomerase: MS3_00009407.
* alpha-D-Galactose 1-phosphate <=> UDP-alpha-D-galactose. UDP-glucose + alpha-D-Galactose 1-phosphate <=> D-Glucose 1-phosphate + UDP-alpha-D-galactose (R00955, EC 2.7.7.12). Catalysed by UDPglucose--hexose-1-phosphate uridylyltransferase: PDRG1 (MS3_00003410).
* UDP-glucose <=> UDP-alpha-D-galactose (R00291, EC 5.1.3.2). Catalysed by UDP-glucose 4-epimerase: MS3_00005256.
* N-Acetyl-D-glucosamine 6-phosphate => D-Glucosamine 6-phosphate. N-Acetyl-D-glucosamine 6-phosphate + H2O <=> D-Glucosamine 6-phosphate + Acetate (R02059, EC 3.5.1.25). Catalysed by N-acetylglucosamine-6-phosphate deacetylase: AMDHD2_1 (MS3_00001383).
* D-Glucosamine => D-Glucosamine 6-phosphate. ATP + D-Glucosamine <=> ADP + D-Glucosamine 6-phosphate (R01961, EC 2.7.1.1). Catalysed by hexokinase: MS3_00007643.
* Chitobiose => N-Acetyl-D-glucosamine. Chitobiose + H2O <=> 2 N-Acetyl-D-glucosamine (R00022, EC 3.2.1.52). Catalysed by hexosaminidase: MS3_00002986, MS3_00010864.
* alpha-D-Glucose 6-phosphate <=> beta-D-Fructose 6-phosphate (R02740, EC 5.3.1.9). Catalysed by glucose-6-phosphate isomerase: MS3_00010312.
* alpha-D-Glucose 6-phosphate <=> D-Fructose 6-phosphate (R13199, EC 5.3.1.9). Catalysed by glucose-6-phosphate isomerase: MS3_00010312.
* D-Fructose => D-Fructose 6-phosphate. ATP + D-Fructose <=> ADP + D-Fructose 6-phosphate (R00760, EC 2.7.1.1). Catalysed by hexokinase: MS3_00007643.
* N-Acetyl-D-galactosamine => N-Acetyl-alpha-D-galactosamine 1-phosphate. N-Acetyl-D-galactosamine + ATP <=> N-Acetyl-alpha-D-galactosamine 1-phosphate + ADP (R08967, EC 2.7.1.157). Catalysed by N-acetylgalactosamine kinase: GALK2_1 (MS3_00003309).

Name of this pathway: Amino sugar and nucleotide sugar metabolism - Schistosoma haematobium (urinary blood fluke)
KEGG pathway shx00520
Class: Metabolism > Glycan biosynthesis and metabolism

[Modules complete in this genome]
* UDP-Glc biosynthesis, Glc => UDP-Glc (M00549)
* UDP-GlcNAc biosynthesis, GlcNAc => UDP-GlcNAc (M01003)
* GDP-Man biosynthesis, Man => GDP-Man (M01015)
* GDP-Man biosynthesis, Fru-6P => GDP-Man (M01000)
